NAD(+) biosynthesis in Micromonospora sagamiensis

Class: Cofactor biosynthesis. Proteins placed by automatic annotation (unreviewed entries).

Sub-pathway: iminoaspartate from L-aspartate (oxidase route)
Step 1 of 1: L-aspartate oxidase (EC 1.4.3.16). Genes: JD81_00209 (A0A562W953)
  L-aspartate + O2 = iminosuccinate + H2O2 [RHEA:25876]

Sub-pathway: nicotinate D-ribonucleotide from nicotinate
Step 1 of 1: nicotinate phosphoribosyltransferase (EC 6.3.4.21). Genes: JD81_04554 (A0A562WLD2)
  5-phospho-alpha-D-ribose 1-diphosphate + nicotinate + ATP + H2O = nicotinate beta-D-ribonucleotide + ADP + phosphate + diphosphate [RHEA:36163]

Sub-pathway: quinolinate from L-kynurenine
Step 1 of 3: kynurenine 3-monooxygenase (EC 1.14.13.9). Genes: kmo (JD81_03188, A0A562WIF0)
  L-kynurenine + NADPH + O2 + H(+) = 3-hydroxy-L-kynurenine + NADP(+) + H2O [RHEA:20545]
Step 2 of 3: kynureninase (EC 3.7.1.3). Genes: kynU (JD81_02626, A0A562WFS7)
  3-hydroxy-L-kynurenine + H2O = 3-hydroxyanthranilate + L-alanine + H(+) [RHEA:25143]
  L-kynurenine + H2O = anthranilate + L-alanine + H(+) [RHEA:16813]

Sub-pathway: quinolinate from iminoaspartate
Step 1 of 1: quinolinate synthase (EC 2.5.1.72). Genes: nadA (JD81_01547, A0A562WER4)
  iminosuccinate + dihydroxyacetone phosphate = quinolinate + phosphate + 2 H2O + H(+) [RHEA:25888]

Sub-pathway: nicotinate D-ribonucleotide from quinolinate
Step 1 of 1: nicotinate-nucleotide diphosphorylase (carboxylating) (EC 2.4.2.19). Genes: JD81_00210 (A0A562W9V0)
  nicotinate beta-D-ribonucleotide + CO2 + diphosphate = quinolinate + 5-phospho-alpha-D-ribose 1-diphosphate + 2 H(+) [RHEA:12733]

Sub-pathway: deamido-NAD(+) from nicotinate D-ribonucleotide
Step 1 of 1: nicotinate-nucleotide adenylyltransferase (EC 2.7.7.18). Genes: nadD (JD81_01213, A0A562WBY4)
  nicotinate beta-D-ribonucleotide + ATP + H(+) = deamido-NAD(+) + diphosphate [RHEA:22860]

Sub-pathway: NAD(+) from deamido-NAD(+) (L-Gln route)
Step 1 of 1: NAD(+) synthase (glutamine-hydrolyzing) (EC 6.3.5.1). Genes: nadE (JD81_01496, A0A562WCJ5)
  deamido-NAD(+) + L-glutamine + ATP + H2O = L-glutamate + AMP + diphosphate + NAD(+) + H(+) [RHEA:24384]
